NAD(+) biosynthesis in Winogradskyella ouciana

Class: Cofactor biosynthesis. Proteins placed by automatic annotation (unreviewed entries).

Sub-pathway: quinolinate from L-kynurenine
Step 1 of 3: kynurenine 3-monooxygenase (EC 1.14.13.9). Genes: kmo (F1003_06700, A0A7K1GFG3)
  L-kynurenine + NADPH + O2 + H(+) = 3-hydroxy-L-kynurenine + NADP(+) + H2O [RHEA:20545]
Step 2 of 3: kynureninase (EC 3.7.1.3). Genes: kynU (F1003_06705, A0A7K1GBF0)
  L-kynurenine + H2O = anthranilate + L-alanine + H(+) [RHEA:16813]
  3-hydroxy-L-kynurenine + H2O = 3-hydroxyanthranilate + L-alanine + H(+) [RHEA:25143]
Step 3 of 3: 3-hydroxyanthranilate 3,4-dioxygenase (EC 1.13.11.6). Genes: nbaC (F1003_06670, A0A7K1GBS7)
  3-hydroxyanthranilate + O2 = (2Z,4Z)-2-amino-3-carboxymuconate 6-semialdehyde [RHEA:17953]

Sub-pathway: nicotinate D-ribonucleotide from quinolinate
Step 1 of 1: nicotinate-nucleotide diphosphorylase (carboxylating) (EC 2.4.2.19). Genes: nadC (F1003_11340, A0A7K1GE02)
  nicotinate beta-D-ribonucleotide + CO2 + diphosphate = quinolinate + 5-phospho-alpha-D-ribose 1-diphosphate + 2 H(+) [RHEA:12733]

Sub-pathway: deamido-NAD(+) from nicotinate D-ribonucleotide
Step 1 of 1: nicotinate-nucleotide adenylyltransferase (EC 2.7.7.18). Genes: nadD (F1003_04460, A0A7K1GCP4)
  nicotinate beta-D-ribonucleotide + ATP + H(+) = deamido-NAD(+) + diphosphate [RHEA:22860]

Sub-pathway: NAD(+) from deamido-NAD(+) (ammonia route)
Step 1 of 1: NAD(+) synthase (EC 6.3.1.5). Genes: nadE (F1003_14260, A0A7K1GFL3)
  deamido-NAD(+) + NH4(+) + ATP = AMP + diphosphate + NAD(+) + H(+) [RHEA:21188]
